Lipopolysaccharide biosynthesis - Flavobacterium nackdongense
KEGG pathway fnk00540
Organism: Flavobacterium nackdongense (Prokaryotes > Bacteria > Bacteroidota > Flavobacterium)
Projected from a reference pathway through KEGG orthologs, so not all of it need apply to this organism.
Class: Metabolism > Glycan biosynthesis and metabolism

[KDO2-lipid A biosynthesis, Raetz pathway, LpxL-LpxM type (module M00060, partly present)]
1) UDP-N-acetyl-alpha-D-glucosamine => UDP-3-O-(3-hydroxytetradecanoyl)-N-acetylglucosamine. (3R)-3-Hydroxytetradecanoyl-[acyl-carrier protein] + UDP-N-acetyl-alpha-D-glucosamine <=> Acyl-carrier protein + UDP-3-O-(3-hydroxytetradecanoyl)-N-acetylglucosamine (R04567, EC 2.3.1.129). Catalysed by UDP-N-acetylglucosamine acyltransferase: lpxA (E1750_01590).
2) UDP-3-O-(3-hydroxytetradecanoyl)-N-acetylglucosamine => UDP-3-O-(3-hydroxytetradecanoyl)-D-glucosamine. UDP-3-O-(3-hydroxytetradecanoyl)-N-acetylglucosamine + H2O <=> UDP-3-O-(3-hydroxytetradecanoyl)-D-glucosamine + Acetate (R04587, EC 3.5.1.108). Catalysed by UDP-3-O-[3-hydroxymyristoyl] N-acetylglucosamine deacetylase / 3-hydroxyacyl-[acyl-carrier-protein] dehydratase: E1750_01585.
3) UDP-3-O-(3-hydroxytetradecanoyl)-D-glucosamine => UDP-2,3-bis(3-hydroxytetradecanoyl)glucosamine. UDP-3-O-(3-hydroxytetradecanoyl)-D-glucosamine + (3R)-3-Hydroxytetradecanoyl-[acyl-carrier protein] <=> UDP-2,3-bis(3-hydroxytetradecanoyl)glucosamine + Acyl-carrier protein (R04550, EC 2.3.1.191). Catalysed by UDP-3-O-[3-hydroxymyristoyl] glucosamine N-acyltransferase: lpxD (E1750_01580), E1750_01600, lpxD (E1750_04940).
4) UDP-2,3-bis(3-hydroxytetradecanoyl)glucosamine => Lipid X. UDP-2,3-bis(3-hydroxytetradecanoyl)glucosamine + H2O <=> UMP + Lipid X (R04549, EC 3.6.1.54). Catalysed by UDP-2,3-diacylglucosamine hydrolase: E1750_09530.
5) UDP-2,3-bis(3-hydroxytetradecanoyl)glucosamine + Lipid X => Lipid A disaccharide. UDP-2,3-bis(3-hydroxytetradecanoyl)glucosamine + Lipid X <=> UDP + Lipid A disaccharide (R04606, EC 2.4.1.182). Catalysed by lipid-A-disaccharide synthase: E1750_08830.
6) Lipid A disaccharide => 2,3,2'3'-Tetrakis(3-hydroxytetradecanoyl)-D-glucosaminyl-1,6-beta-D-glucosamine 1,4'-bisphosphate. ATP + Lipid A disaccharide <=> ADP + 2,3,2'3'-Tetrakis(3-hydroxytetradecanoyl)-D-glucosaminyl-1,6-beta-D-glucosamine 1,4'-bisphosphate (R04657, EC 2.7.1.130). Catalysed by tetraacyldisaccharide 4'-kinase: lpxK (E1750_04530).
7) 2,3,2'3'-Tetrakis(3-hydroxytetradecanoyl)-D-glucosaminyl-1,6-beta-D-glucosamine 1,4'-bisphosphate => 3-Deoxy-D-manno-octulosonyl-lipid IV(A). 2,3,2'3'-Tetrakis(3-hydroxytetradecanoyl)-D-glucosaminyl-1,6-beta-D-glucosamine 1,4'-bisphosphate + CMP-3-deoxy-D-manno-octulosonate <=> 3-Deoxy-D-manno-octulosonyl-lipid IV(A) + CMP (R04658, EC 2.4.99.12). Catalysed by 3-deoxy-D-manno-octulosonic-acid transferase: E1750_13095.
8) 3-Deoxy-D-manno-octulosonyl-lipid IV(A) => KDO2-lipid IVA. 3-Deoxy-D-manno-octulosonyl-lipid IV(A) + CMP-3-deoxy-D-manno-octulosonate <=> KDO2-lipid IVA + CMP (R05074, EC 2.4.99.13). Catalysed by 3-deoxy-D-manno-octulosonic-acid transferase: E1750_13095.
9) KDO2-lipid IVA => Lauroyl-KDO2-lipid IV(A). Dodecanoyl-[acyl-carrier protein] + KDO2-lipid IVA <=> Lauroyl-KDO2-lipid IV(A) + Acyl-carrier protein (R05146, EC 2.3.1.241). Catalysed by Kdo2-lipid IVA lauroyltransferase/acyltransferase: E1750_02430.
10) Lauroyl-KDO2-lipid IV(A) => KDO2-lipid A. Reaction R05075. No gene is listed for this step.

[Further reactions]
* Octadecanoyl-[acyl-carrier protein] + H. pylori KDO2-lipid IVA <=> Stearoyl-KDO2-lipid IVA + Acyl-carrier protein (R12193, EC 2.3.1.-). Catalysed by Kdo2-lipid IVA lauroyltransferase/acyltransferase: E1750_02430.
* 3-Deoxy-D-manno-octulosonyl-lipid IV(A) + CMP-3-deoxy-D-manno-octulosonate <=> Di[3-deoxy-D-manno-octulosonyl]-lipid IV(A) + CMP (R06285, EC 2.4.99.13). Catalysed by 3-deoxy-D-manno-octulosonic-acid transferase: E1750_13095.
